One subsystem of 16bestgem Undaria pinnatifida, a genome-scale metabolic model of Undaria pinnatifida: 5 reactions and 10 genes.

- H2O + L-homocysteine => hydrogen sulfide + 2-oxobutanoate + ammonium in the cytosol. L-Homocysteine hydrogen-sulfide-lyase (deaminating), encoded by UNPIN0253CG0040.
- L-cysteine + H2O <=> L-serine + hydrogen sulfide in the cytosol. L-Serine hydro-lyase (adding homocysteine), encoded by predicted_P_lacustris_contig1475_3240_1_vs_LG16.
- L-cysteine + H2O => pyruvate + hydrogen sulfide + ammonium in the cytosol. cystathionine gamma-lyase, encoded by (UNPIN0068CG0130) or (UNPIN1796CG0010 and UNPIN0139CG0090) or (UNPIN0008CG0340) or (UNPIN0253CG0040) or (UNPIN0174CG0070 and UNPIN0549CG0040 and UNPIN0005CG0750 and UNPIN1484CG0020).
- 2 L-cysteine => hydrogen sulfide + lanthionine in the cytosol. RXN66-534, encoded by predicted_P_lacustris_contig1475_3240_1_vs_LG16.
- L-cysteine + L-homocysteine => L-cystathionine + hydrogen sulfide in the cytosol. RXN66-562, encoded by predicted_P_lacustris_contig1475_3240_1_vs_LG16.

Subsystem: hydrogen sulfide biosynthesis II (mammalian)